Organism: Sphingomonas baiyangensis. Proteins placed by automatic annotation (unreviewed entries).

Other members. Genes: FBR43_14930 (A0A4U1L529)

Pathway: S-adenosyl-L-methionine biosynthesis (amino-acid biosynthesis) in Sphingomonas baiyangensis.
